Organism: Brassica rapa
Source: MapMan bin assignment (PLAZA 5.0)

Genes assigned to this bin (4):
BraA02t07307Z, BraA03t10894Z, BraA03t14668Z, BraA04t18853Z

MapMan bin: Protein modification > phosphorylation > TKL protein kinase superfamily > receptor-like protein kinase (RLCK-XI)
Identifier: 18.4.1.41
Parent bin: Protein modification > phosphorylation > TKL protein kinase superfamily
